One subsystem of Path2Models BMID000000140991, a genome-scale metabolic model of Schistosoma mansoni: 21 reactions and 9 genes.
The model assigns no subsystems; reactions are grouped by the KEGG pathway of their KEGG reaction, so a group may be only a fragment of its pathway. Arrows are two-way because the pipeline did not curate directions.

1. dihydrofolate:NADP+ oxidoreductase, EC 1.5.1.3
   H(+) + NADPH + folate ⇌ dihydrofolate(2-) + NADP(+)  (intracellular)
   Genes: Smp_175230

2. 5,6,7,8-tetrahydrofolate:NAD+ oxidoreductase, EC 1.5.1.3
   H(+) + NADH(2-) + dihydrofolate(2-) ⇌ (6S)-5,6,7,8-tetrahydrofolate + NAD(+)  (intracellular)
   Genes: Smp_175230

3. dihydrofolate:NAD+ oxidoreductase, EC 1.5.1.3
   H(+) + NADH(2-) + folate ⇌ dihydrofolate(2-) + NAD(+)  (intracellular)
   Genes: Smp_175230

4. 5,6,7,8-tetrahydrofolate:NADP+ oxidoreductase, EC 1.5.1.3
   H(+) + dihydrofolate(2-) + NADPH ⇌ NADP(+) + (6S)-5,6,7,8-tetrahydrofolate  (intracellular)
   Genes: Smp_175230 or MetaCyc_SMP_175230_MONOMER

5. 5,6,7,8-tetrahydrofolate:NADP+ oxidoreductase, EC 1.5.1.3
   2 H(+) + 2 NADPH + folate ⇌ 2 NADP(+) + (6S)-5,6,7,8-tetrahydrofolate  (intracellular)
   Genes: Smp_175230

6. 5,6,7,8-tetrahydrobiopterin:NADP+ oxidoreductase, EC 1.14.16.1, 1.5.1.3, 1.5.1.34
   5,6,7,8-tetrahydrobiopterin + NADP(+) ⇌ H(+) + D-erythro-7,8-dihydrobiopterin + NADPH  (intracellular)
   Genes: Smp_086210

7. 5,6,7,8-tetrahydrobiopterin:NAD+ oxidoreductase, EC 1.5.1.34
   5,6,7,8-tetrahydrobiopterin + NAD(+) ⇌ H(+) + NADH(2-) + D-erythro-7,8-dihydrobiopterin  (intracellular)
   Genes: Smp_086210

8. 5,6,7,8-tetrahydrofolate:NAD+ oxidoreductase, EC 1.5.1.3
   2 H(+) + 2 NADH(2-) + folate ⇌ (6S)-5,6,7,8-tetrahydrofolate + 2 NAD(+)  (intracellular)
   Genes: Smp_175230

9. Tetrahydrofolate:L-glutamate gamma-ligase (ADP-forming), EC 6.3.2.17
   ATP + (6S)-5,6,7,8-tetrahydrofolate + L-glutamate ⇌ a tetrahydrofolate-glutamate + ADP + phosphate  (intracellular)
   Genes: Smp_162030

10. Tetrahydrobiopterin:NADP+ oxidoreductase, EC 1.1.1.153, 1.1.1.325
   5,6,7,8-tetrahydrobiopterin + NADP(+) ⇌ H(+) + 6-lactoyl-5,6,7,8-tetrahydropterin + NADPH  (intracellular)

11. 6-Lactoyl-5,6,7,8-tetrahydropterin:NADP+ 2'-oxidoreductase, EC 1.1.1.153, 1.1.1.220
   H(+) + 6-pyruvoyl-5,6,7,8-tetrahydropterin + NADPH ⇌ 6-lactoyl-5,6,7,8-tetrahydropterin + NADP(+)  (intracellular)

12. 7,8-dihydropteroate:L-glutamate ligase (ADP-forming), EC 6.3.2.12, 6.3.2.17
   H(+) + dihydrofolate(2-) + ADP + phosphate ⇌ ATP + L-glutamate + 7,8-dihydropteroate  (intracellular)
   Genes: Smp_162030 or MetaCyc_SMP_162030_MONOMER

13. Tetrahydrofolyl-[Glu](n):L-glutamate gamma-ligase (ADP-forming), EC 6.3.2.17
   Tetrahydrofolyl-[Glu](n) + ATP + L-glutamate ⇌ Tetrahydrofolyl-[Glu](n) + ADP + phosphate  (intracellular)
   Genes: Smp_162030

14. GTP 8,9-hydrolase, EC 3.5.4.16
   H(+) + H2O + GTP ⇌ Formamidopyrimidine nucleoside triphosphate  (intracellular)
   Genes: Smp_026920

15. formamidopyrimidine nucleoside triphosphate amidohydrolase, EC 3.5.4.16
   H2O + Formamidopyrimidine nucleoside triphosphate ⇌ 2 H(+) + formate + triaminopyrimidine triphosphate  (intracellular)
   Genes: Smp_026920

16. 2,5-Diaminopyrimidine nucleoside triphosphate mutase, EC 3.5.4.16
   H(+) + triaminopyrimidine triphosphate ⇌ 2,5-Diamino-6-(5'-triphosphoryl-3',4'-trihydroxy-2'-oxopentyl)- amino-4-oxopyrimidine  (intracellular)
   Genes: Smp_026920

17. 2-Amino-4-hydroxy-6-(erythro-1,2,3-trihydroxypropyl) dihydropteridine triphosphate hydrolase, EC 3.5.4.16
   H(+) + H2O + 7,8-dihydroneopterin 3'-triphosphate(4-) ⇌ 2,5-Diamino-6-(5'-triphosphoryl-3',4'-trihydroxy-2'-oxopentyl)- amino-4-oxopyrimidine  (intracellular)
   Genes: Smp_026920

18. GTP 8,9-lyase (cyclic pyranopterin monophosphate-forming), EC 4.1.99.18
   H2O + GTP ⇌ diphosphate(3-) + cyclic pyranopterin monophosphate hydrate  (intracellular)
   Genes: Smp_171270

19. 2-Amino-4-hydroxy-6-(erythro-1,2,3-trihydroxypropyl) dihydropteridine triphosphate phosphohydrolase (alkaline optimum), EC 3.1.3.1
   3 H2O + 7,8-dihydroneopterin 3'-triphosphate(4-) ⇌ 2 H(+) + 3 phosphate + 7,8-dihydroneopterin  (intracellular)
   Genes: Smp_145290

20. 2-amino-4-hydroxy-6-(erythro-1,2,3-trihydroxypropyl) dihydropteridine triphosphate lyase, EC 4.2.3.12
   H(+) + triphosphate(4-) + 6-pyruvoyl-5,6,7,8-tetrahydropterin ⇌ H(+) + 7,8-dihydroneopterin 3'-triphosphate(4-)  (intracellular)
   Genes: Smp_072080

21. 7,8-dihydroneopterin 3'-triphosphate acetaldehyde-lyase (6-carboxy-5,6,7,8-tetrahydropterin and triphosphate-forming), EC 4.1.2.50
   H(+) + H2O + 7,8-dihydroneopterin 3'-triphosphate(4-) ⇌ 2 H(+) + 6-carboxy-5,6,7,8-tetrahydropterin + triphosphate(4-) + acetaldehyde  (intracellular)
   Genes: Smp_072080

Genes: Smp_175230, MetaCyc_SMP_175230_MONOMER, Smp_162030, Smp_086210, Smp_026920, MetaCyc_SMP_162030_MONOMER, Smp_145290, Smp_072080, Smp_171270

Subsystem: Folate biosynthesis